Oxidative phosphorylation in Drosophila mojavensis

Class: Energy metabolism. Proteins placed by automatic annotation (unreviewed entries).

Member: cytochrome-c oxidase (EC 7.1.1.9). Genes: COI (A2T0T0), B3LEY9
  4 Fe(II)-[cytochrome c] + O2 + 8 H(+)(in) = 4 Fe(III)-[cytochrome c] + 2 H2O + 4 H(+)(out) [RHEA:11436]
Other members. Genes: Dmoj\GI10146 (Dmoj_GI10146, B4KB45), Dmoj\GI20302 (Dmoj_GI20302, B4KHV3), Dmoj\GI20097 (Dmoj_GI20097, B4KM37), Dmoj\GI11842 (Dmoj_GI11842, B4KYX4), Dmoj\GI15072 (Dmoj_GI15072, B4L3C8), Dmoj\GI25909 (Dmoj_GI25909, A0A0Q9X9V7)
